Aminoacyl-tRNA synthetases in Desulfosporosinus orientis DSM 765

Genome GCF_000235605.1 (Clostridia); 23 of 26 orthologous groups present.

- AlaS, Alanyl-tRNA synthetase (COG0013; EC 6.1.1.7): DESOR_RS04760 (WP_014183472.1, 875 aa)
- AsnS, Aspartyl/asparaginyl-tRNA synthetase (COG0017; EC 6.1.1.22): DESOR_RS18940 (WP_014186195.1, 465 aa)
- ArgS, Arginyl-tRNA synthetase (COG0018; EC 6.1.1.19): DESOR_RS26720 (WP_014187727.1, 560 aa)
- AspS, Aspartyl-tRNA synthetase (COG0173; EC 6.1.1.12): DESOR_RS04705 (WP_014183460.1, 591 aa)
- CysS, Cysteinyl-tRNA synthetase (COG0215; EC 6.1.1.16): DESOR_RS01100 (WP_042330669.1, 477 aa)
- GatA, Asp-tRNAAsn/Glu-tRNAGln amidotransferase A subunit or related amidase (COG0154; EC 6.3.5.7): DESOR_RS18840 (WP_014186173.1, 496 aa)
- GatB, Asp-tRNAAsn/Glu-tRNAGln amidotransferase B subunit (COG0064): DESOR_RS18835 (WP_014186172.1, 482 aa)
- GatC, Asp-tRNAAsn/Glu-tRNAGln amidotransferase C subunit (COG0721): DESOR_RS18845 (WP_014186174.1, 96 aa)
- GlyS, Glycyl-tRNA synthetase beta subunit (COG0751; EC 6.1.1.14): DESOR_RS23995 (WP_014187185.1, 691 aa)
- GlyQ, Glycyl-tRNA synthetase alpha subunit (COG0752; EC 6.1.1.14): DESOR_RS24000 (WP_014187186.1, 296 aa)
- HisS, Histidyl-tRNA synthetase (COG0124; EC 6.1.1.21): DESOR_RS04700 (WP_014183459.1, 423 aa)
- IleS, Isoleucyl-tRNA synthetase (COG0060; EC 6.1.1.5): DESOR_RS03630 (WP_014183255.1, 1036 aa), DESOR_RS23050 (WP_014187004.1, 923 aa)
- LeuS, Leucyl-tRNA synthetase (COG0495; EC 6.1.1.4): DESOR_RS24250 (WP_014187236.1, 831 aa)
- LysU, Lysyl-tRNA synthetase (class II) (COG1190; EC 6.1.1.6): DESOR_RS00460 (WP_014182682.1, 494 aa)
- MetG, Methionyl-tRNA synthetase (COG0143; EC 6.1.1.10): DESOR_RS00185 (WP_014182627.1, 649 aa)
- PheS, Phenylalanyl-tRNA synthetase alpha subunit (COG0016; EC 6.1.1.20): DESOR_RS00720 (WP_042330647.1, 340 aa)
- PheT, Phenylalanyl-tRNA synthetase beta subunit (COG0072; EC 6.1.1.20): DESOR_RS00725 (WP_014182704.1, 801 aa)
- ProS, Prolyl-tRNA synthetase (COG0442; EC 6.1.1.15): DESOR_RS22250 (WP_014186848.1, 574 aa)
- SerS, Seryl-tRNA synthetase (COG0172; EC 6.1.1.11): DESOR_RS00045 (WP_014182604.1, 421 aa)
- TrpS, Tryptophanyl-tRNA synthetase (COG0180; EC 6.1.1.2): DESOR_RS05315 (WP_014183583.1, 324 aa)
- TyrS, Tyrosyl-tRNA synthetase (COG0162; EC 6.1.1.1): DESOR_RS00790 (WP_014182716.1, 421 aa)
- ThrS, Threonyl-tRNA synthetase (COG0441; EC 6.1.1.3): DESOR_RS00695 (WP_014182698.1, 644 aa), DESOR_RS07905 (WP_014184084.1, 277 aa)
- ValS, Valyl-tRNA synthetase (COG0525; EC 6.1.1.9): DESOR_RS25140 (WP_014187417.1, 887 aa)
Not found in this genome: GRS1 (COG0423), LysS (COG1384), SepRS (COG2024)
